Cspg4
Organism: Mus musculus (translated from human by orthology)
Evidence: text mining, prediction, high-throughput screens or automatic expansion of pathway diagrams; not curated as such by hand
Identifier: Q8VHY0
Protein name: Chondroitin sulfate proteoglycan 4

Text-mined or predicted regulation:
Mapk1 (Mitogen-activated protein kinase 1) acts on Cspg4 [RLIMS-P; PMID 17591920]
Transcription factors without a cited paper, each regulates transcription of Cspg4: Cebpa, Ctcf, Esr1, Foxa1, Mitf, Stat1, Tfap2c [PAZAR, DoRothEA confidence D]; Ep300, Fos, Jun [ENCODE-distal]; Hnf4a [HOCOMOCO, PAZAR, DoRothEA confidence C]